Organism: Luteimonas chenhongjianii 100111, genome GCF_002327105.1 (Gammaproteobacteria); 9 of 12 orthologous groups of one pathway present.

- MetL1, Aspartate kinase (COG0527; EC 2.7.2.4): CNR27_RS01030 (WP_245815695.1, 835 aa), CNR27_RS12545 (WP_096299264.1, 863 aa)
- Asd, Aspartate-semialdehyde dehydrogenase (COG0136; EC 1.2.1.11): CNR27_RS06950 (WP_096297533.1, 342 aa)
- DapA, 4-hydroxy-tetrahydrodipicolinate synthase (COG0329; EC 4.3.3.7): CNR27_RS06760 (WP_096297501.1, 300 aa)
- DapB, 4-hydroxy-tetrahydrodipicolinate reductase (COG0289; EC 1.17.1.8): CNR27_RS09275 (WP_096298181.1, 241 aa)
- DapD, Tetrahydrodipicolinate N-succinyltransferase (COG2171; EC 2.3.1.117): CNR27_RS11485 (WP_245815813.1, 317 aa)
- AbgB, N-acetyldiaminopimelate deacetylase (COG1473; EC 3.5.1.47): CNR27_RS02340 (WP_096296761.1, 437 aa), CNR27_RS03625 (WP_096296977.1, 392 aa)
- DapF, Diaminopimelate epimerase (COG0253; EC 5.1.1.7): CNR27_RS04345 (WP_096297096.1, 280 aa)
- LysA, Diaminopimelate decarboxylase (COG0019; EC 4.1.1.20): CNR27_RS12545 (WP_096299264.1, 863 aa)
- LysX, LysW-2-aminoadipate ligase (COG0189; EC 6.3.2.43): CNR27_RS05640 (WP_096297315.1, 320 aa), CNR27_RS10550 (WP_222843095.1, 354 aa), CNR27_RS13850 (WP_096299680.1, 307 aa)
Not found in this genome: ARO8 (COG1167), Lys2b (COG3320), Saccharopine reductase (COG1748)

Pathway or system: Lysine biosynthesis.
